(R)-pantothenate biosynthesis in Apilactobacillus bombintestini

Class: Cofactor biosynthesis. Proteins placed by automatic annotation (unreviewed entries).

Sub-pathway: (R)-pantoate from 3-methyl-2-oxobutanoate
Step 2 of 2: 2-dehydropantoate 2-reductase (EC 1.1.1.169). Genes: D7I45_03805 (A0A387APL3)
  (R)-pantoate + NADP(+) = 2-dehydropantoate + NADPH + H(+) [RHEA:16233]
